MapMan bin: Secondary metabolism > terpenoids > cycloartenol biosynthesis > squalene synthase
Species: Magnolia biondii
Database: MapMan bin assignment (PLAZA 5.0)
Identifier: 9.1.5.1
Parent bin: Secondary metabolism > terpenoids > cycloartenol biosynthesis

Genes assigned to this bin (3):
- MBI16_g09355_MAGBIO
- MBI16_g26593_MAGBIO
- MBI14_g10725_MAGBIO
